Pectin degradation in Sphingobium indicum BiD32

Class: Glycan metabolism. Proteins placed by automatic annotation (unreviewed entries).

Sub-pathway: 2-dehydro-3-deoxy-D-gluconate from pectin
Step 4 of 5: 5-dehydro-4-deoxy-D-glucuronate isomerase (EC 5.3.1.17). Genes: EBBID32_43400 (N1MT82)
  5-dehydro-4-deoxy-D-glucuronate = 3-deoxy-D-glycero-2,5-hexodiulosonate [RHEA:23896]
